Organism: Helianthus annuus
Source: MapMan bin assignment (PLAZA 5.0)

Arginine (6):
HanXRQChr12g0385371, HanXRQChr12g0369481, HanXRQChr16g0519941, HanXRQChr12g0381511, HanXRQChr08g0230021, HanXRQChr16g0519961

Gamma-aminobutyrate (10):
HanXRQChr08g0214751, HanXRQChr11g0335851, HanXRQChr13g0419821, HanXRQChr11g0335861, HanXRQChr14g0446441, HanXRQChr10g0312421, HanXRQChr07g0190721, HanXRQChr01g0013711, HanXRQChr11g0335841, HanXRQChr07g0190661

Proline (6):
HanXRQChr14g0439411, HanXRQChr02g0045291, HanXRQChr09g0263361, HanXRQChr12g0380861, HanXRQChr09g0271081, HanXRQChr14g0448061

Lysine (5):
HanXRQChr03g0060011, HanXRQChr07g0190391, HanXRQChr08g0209171, HanXRQChr10g0312481, HanXRQChr12g0360421

Threonine (6):
HanXRQChr11g0350771, HanXRQChr02g0052141, HanXRQChr07g0194851, HanXRQChr14g0455221, HanXRQChr01g0028181, HanXRQChr13g0400241

Cysteine (4):
HanXRQChr10g0285771, HanXRQChr10g0305671, HanXRQChr09g0239601, HanXRQChr11g0335601

Branched-chain (42):
HanXRQChr01g0008581, HanXRQChr04g0123651, HanXRQChr06g0168441, HanXRQChr09g0251531, HanXRQChr10g0297721, HanXRQChr01g0023481, HanXRQChr14g0432311, HanXRQChr10g0308631, HanXRQChr07g0190981, HanXRQChr03g0066771, HanXRQChr13g0410011, HanXRQChr14g0437161, HanXRQChr07g0197391, HanXRQChr05g0134481, HanXRQChr13g0390511, HanXRQChr03g0089881, HanXRQChr13g0390911, HanXRQChr13g0422801, HanXRQChr10g0319951, HanXRQChr01g0006381, HanXRQChr17g0536081, HanXRQChr09g0259921, HanXRQChr03g0093321, HanXRQChr05g0160501, HanXRQChr12g0358321,
HanXRQChr13g0389921, HanXRQChr05g0160481, HanXRQChr06g0168451, HanXRQChr07g0197401, HanXRQChr01g0018981, HanXRQChr14g0453001, HanXRQChr06g0168401, HanXRQChr08g0234071, HanXRQChr11g0353961, HanXRQChr08g0226411, HanXRQChr08g0226391, HanXRQChr11g0331361, HanXRQChr06g0168481, HanXRQChr01g0019001, HanXRQChr08g0232391, HanXRQChr13g0419361, HanXRQChr03g0069041

Aromatic (28):
HanXRQChr13g0389261, HanXRQChr17g0554571, HanXRQChr14g0445491, HanXRQChr01g0030951, HanXRQChr03g0070991, HanXRQChr17g0554521, HanXRQChr01g0029481, HanXRQChr15g0497551, HanXRQChr10g0284101, HanXRQChr16g0527581, HanXRQChr02g0052711, HanXRQChr17g0535071, HanXRQChr17g0535051, HanXRQChr17g0535061, HanXRQChr13g0397531, HanXRQChr14g0445481, HanXRQChr16g0500731, HanXRQChr16g0527561, HanXRQChr10g0302531, HanXRQChr16g0527571, HanXRQChr05g0140511, HanXRQChr15g0497541, HanXRQChr02g0050171, HanXRQChr12g0384171, HanXRQChr17g0541721,
HanXRQChr01g0022801, HanXRQChr17g0555781, HanXRQChr04g0118371

Methionine (2):
HanXRQChr06g0166781 HanXRQChr17g0534241

MapMan bin: Amino acid metabolism > degradation
Identifier: 4.2
Parent bin: Amino acid metabolism
Child terms with annotated genes: Amino acid metabolism > degradation > arginine (6); Amino acid metabolism > degradation > gamma-aminobutyrate (GABA) (10); Amino acid metabolism > degradation > proline (6); Amino acid metabolism > degradation > lysine (5); Amino acid metabolism > degradation > threonine (6); Amino acid metabolism > degradation > cysteine (4); Amino acid metabolism > degradation > branched-chain amino acid (42); Amino acid metabolism > degradation > aromatic amino acid (28); Amino acid metabolism > degradation > methionine (2)
